# Secondary metabolism > phenolics > flavonoid biosynthesis > chalcones > chalcone synthase activity

Organism: Musa acuminata
Source: MapMan bin assignment (PLAZA 5.0)

Secondary metabolism > phenolics > flavonoid biosynthesis > chalcones > chalcone synthase activity > chalcone synthase (CHS) (17):
Ma02_g16120 Ma02_g24860 Ma03_g01020 Ma03_g23650 Ma05_g32080 Ma06_g09770 Ma06_g09780 Ma06_g10570 Ma06_g12370 Ma06_g17870 Ma10_g12390 Ma10_g12450 Ma10_g20560 Ma10_g20570 Ma10_g20580 Ma10_g20590 Ma10_g20600

Secondary metabolism > phenolics > flavonoid biosynthesis > chalcones > chalcone synthase activity > regulatory substrate adaptor of SCF ubiquitin ligase (KFB-CHS) (2):
Ma04_g20980, Ma05_g16090

Identifier: 9.2.2.2.1
Parent bin: Secondary metabolism > phenolics > flavonoid biosynthesis > chalcones
Child terms with annotated genes: Secondary metabolism > phenolics > flavonoid biosynthesis > chalcones > chalcone synthase activity > chalcone synthase (CHS) (17); Secondary metabolism > phenolics > flavonoid biosynthesis > chalcones > chalcone synthase activity > regulatory substrate adaptor of SCF ubiquitin ligase (KFB-CHS) (2)
